TLR4 signaling and tolerance
Danio rerio pathway, WikiPathways WP3851
This pathway was inferred from Homo sapiens pathway WP3851.gpml (WP3851_r137281) with a 81.0% conversion rate.
Classified as: regulatory pathway; neurological disorder pathway

Toll-like receptors (TLRs) are used by mammals to recognize pathogen-associated molecules such as cell wall components. TLR4 activation inhibits a cell's ability to produce TNFa. TLR4 deals with MyD88 independent and dependent pathways.  Due to LPS-tolerant cells, inhibitors of the MyD88 dependent pathway are increased. TLRs are important in immune responses to cancers, and protecting brain tissue from injury. 

This pathway is based on the figure 2 of "Toll-like Receptors: Novel Pharmacological Targets for the Treatment of Neurological Diseases" and figure 2 of "Toll-like receptor and its roles in myocardial ischemic/reperfusion injury" (see bibliography).

Proteins on this pathway have targeted assays available via the CPTAC Assay Portal.

Steps of the pathway (the order is not curated; it follows the arrows of the diagram):
1. 2xtirap:tram1:TLR4 complex -> myd88:irak1:irak4 complex
2. 2xtirap:tram1:TLR4 complex -> TRIF
3. myd88:irak1:irak4 complex -> traf6
4. traf6 -> tab1:map3k7:tab2 complex
5. tab1:map3k7:tab2 complex -> ikbkg:chuk:ikbkb complex
6. tab1:map3k7:tab2 complex -> MAP kinases
7. ikbkg:chuk:ikbkb complex -> IkBa:nfkb1 complex
8. MAP kinases -> DNA (nfkb1)
9. DNA (nfkb1) drives transcription or translation of (irak3, inpp5d)
10. DNA (nfkb1) drives transcription or translation of (IL6, tnfb)
11. (irak3, inpp5d) -| myd88:irak1:irak4 complex
12. TRIF -> traf6
13. TRIF -> NAP1:ikbke:tbk1:TRAF3 complex
14. TRIF -> ripk1l
15. NAP1:ikbke:tbk1:TRAF3 complex -> irf7
16. NAP1:ikbke:tbk1:TRAF3 complex -> irf3
17. irf7 -> irf7 [nucleus]
18. irf3 -> irf3 [nucleus]
19. nfkb1 -> nfkb1 [nucleus]
20. DNA (irf3, irf7) drives transcription or translation of ifnphi3

Gene products (24): ripk1l, tirap, irak3, ikbke, il6, tram1, irf3, tab1, ikbkg, tbk1, tnfb, myd88, ifnphi3, chuk, inpp5d, map3k7, tab2, ikbkb, irak1, irak4, nfkb1, traf3, traf6, irf7

Diagram labels: Legend; Nucleus; MyD88-dependent; MyD88-independent
Notes on components:
- irak3: "IRAK-M" originally
- ikbke: "Ikki" originally
- tram1: TRAM not specified
- chuk: "IKKa" originally
- ikbkb: "IKKb" originally
- nfkb1: NFKB not specified
References:
- Fang Y et al. (2011) Toll-like receptor and its roles in myocardial ischemic/reperfusion injury. Med Sci Monit. PMID 21455117
- Marsh BJ et al. (2008) Toll-like receptors: novel pharmacological targets for the treatment of neurological diseases. Curr Opin Pharmacol. PMID 17974478